Pathway: Vancomycin resistance - Comamonas squillarum
KEGG pathway csqu01502
Organism: Comamonas squillarum (Prokaryotes > Bacteria > Betaproteobacteria > Comamonas)
The steps and any description are KEGG's general ones. This genome's genes are matched to them by orthology.
Only part of this genome's gene assignments is listed here.
Class: Human Diseases > Drug resistance: antimicrobial

## Genes
mraY (N4T19_12390): phospho-N-acetylmuramoyl-pentapeptide-transferase [K01000; EC 2.7.8.13]
alr (N4T19_15420): alanine racemase [K01775; EC 5.1.1.1]
murF (N4T19_12395): UDP-N-acetylmuramoyl-tripeptide--D-alanyl-D-alanine ligase [K01929; EC 6.3.2.10]
murG (N4T19_12375): UDP-N-acetylglucosamine--N-acetylmuramyl-(pentapeptide) pyrophosphoryl-undecaprenol N-acetylglucosamine transferase [K02563; EC 2.4.1.227]
